MapMan bin: Protein modification > cysteine disulfide formation > apoplast > atypical quiescin sulfhydryl oxidase (QSOX)
Species: Amborella trichopoda
Database: MapMan bin assignment (PLAZA 5.0)
Identifier: 18.12.4.1
Parent bin: Protein modification > cysteine disulfide formation > apoplast

Genes assigned to this bin (1):
- ATR0326G075
